Glycolate biosynthesis in Allosphingosinicella deserti

Class: Organic acid metabolism. Proteins placed by automatic annotation (unreviewed entries).

Sub-pathway: glycolate from 2-phosphoglycolate
Step 1 of 1: phosphoglycolate phosphatase (EC 3.1.3.18). Genes: gph (C7I55_03325, A0A2P7QZL8)
  2-phosphoglycolate + H2O = glycolate + phosphate [RHEA:14369]
